One subsystem of EMBL GEMs Rhodopseudomonas palustris JSC 3b, a genome-scale metabolic model of Rhodopseudomonas palustris JSC 3b: 6 reactions and 4 genes.
The model file names no subsystems; reactions are grouped by the subsystem or pathway that their identifiers have in BiGG, VMH, KEGG or MetaCyc, so a group may be only a fragment of its pathway.

- L-Lysine + O2 => CO2 + H+ + H2O + 5-Aminopentanamide in the cytosol. Lysine oxygenase (EC 1.13.12.2), no gene assigned.
- H2O + 5-Aminopentanamide => 5-Aminopentanoate + Ammonia in the cytosol. APENTAMAH (EC 3.5.1.30), no gene assigned.
- 2-Oxoglutarate + 5-Aminopentanoate <=> L-Glutamate + 5-Oxopentanoate in the cytosol. 5-aminopentanoate:2-oxoglutarate aminotransferase (EC 2.6.1.48), no gene assigned.
- H2O + NAD+ + 5-Oxopentanoate => 2 H+ + NADH + Glutarate in the cytosol. Glutarate-semialdehyde:NAD+ oxidoreductase (EC 1.2.1.20), encoded by WP_027278449.1 or WP_027278760.1.
- ATP + CoA + Glutarate => ADP + Phosphate + Glutaryl-CoA in the cytosol. Glutaryl-CoA synthetase (EC 6.2.1.6), encoded by WP_027278818.1.
- FAD + H+ + Glutaryl-CoA => Crotonoyl-CoA + CO2 + FADH2 in the cytosol. Glutaryl-CoA dehydrogenase (citosol) (EC 1.3.99.7), encoded by WP_027278174.1.

Subsystem: Lysine metabolism